Organism: Aegilops tauschii
Source: MapMan bin assignment (PLAZA 5.0)

Subunit XPD (1):
AET1Gv20218200

Subunit SSL1 (1):
AET2Gv20822100

Subunit SSL2/XPB (1):
AET3Gv20633300

Subunit TFB1 (2):
AET3Gv20930500, AET7Gv20755800

Subunit TFB2 (1):
AET2Gv21237500

Subunit TFB4 (1):
AET6Gv20210300

MapMan bin: DNA damage response > nucleotide excision repair (NER) > multi-functional TFIIh complex > core module
Identifier: 14.6.3.2
Parent bin: DNA damage response > nucleotide excision repair (NER) > multi-functional TFIIh complex
Child terms with annotated genes: DNA damage response > nucleotide excision repair (NER) > multi-functional TFIIh complex > core module > subunit XPD (1); DNA damage response > nucleotide excision repair (NER) > multi-functional TFIIh complex > core module > subunit SSL1 (1); DNA damage response > nucleotide excision repair (NER) > multi-functional TFIIh complex > core module > subunit SSL2/XPB (1); DNA damage response > nucleotide excision repair (NER) > multi-functional TFIIh complex > core module > subunit TFB1 (2); DNA damage response > nucleotide excision repair (NER) > multi-functional TFIIh complex > core module > subunit TFB2 (1); DNA damage response > nucleotide excision repair (NER) > multi-functional TFIIh complex > core module > subunit TFB4 (1)
